Phenylpropanoid biosynthesis

Organism: Selaginella moellendorffii
Source: Plant Reactome R-SMO-1119316; GO: phenylpropanoid biosynthetic process (GO:0009699)

Inferred computationally, by protein orthology, from the curated rice pathway; names of forms and residue numbers follow that pathway's proteins.

Parent pathway: Secondary metabolism

Steps, following the curated links (steps without a link are placed after those that make their inputs):

(1) 4-coumaroyl-CoA+coumaroyl-CoA+NADPH->coumaraldehyde+NADP++coenzyme A
Reaction: 4-coumaroyl-CoA + coumaroyl-CoA + NADPH + H+ -> coumaraldehyde + NADP+ + CoA-SH
Compartment: cytosol
Catalyst: Homologues of cinnamoyl-CoA reductase (LOC_OS08G34280.1), cinnamoyl-CoA reductase (NADP+) activity (EC 1.2.1.44)
Where:
  CoA-SH = coenzyme A(4-)
  Homologues of cinnamoyl-CoA reductase (LOC_OS08G34280.1) = any of CCR1-1, LOC9662292
Followed by: step 2

(2) coumaraldehyde+NADPH->coumaryl-alcohol+NADP+
Reaction: coumaraldehyde + NADPH + H+ -> coumaryl-alcohol + NADP+
Compartment: cytosol

(3) feruloyl-CoA+NADPH->coniferyl aldehyde+NADP++coenzyme A
Reaction: feruloyl-CoA + NADPH -> coniferyl aldehyde + NADP+ + CoA-SH
Compartment: cytosol
Catalyst: Homologues of cinnamoyl-CoA reductase (LOC_OS08G34280.1), cinnamoyl-CoA reductase (NADP+) activity (EC 1.2.1.44)
Where:
  feruloyl-CoA = trans-feruloyl-CoA
Followed by: step 4

(4) coniferyl aldehyde+NADPH->coniferyl alcohol+NADP+
Reaction: coniferyl aldehyde + NADPH + H+ -> coniferyl alcohol + NADP+
Compartment: cytosol
Catalyst: Homologues of cinnamyl alcohol dehydrogenase (LOC_OS02G09490.1), cinnamyl-alcohol dehydrogenase activity (EC 1.1.1.195)
Where:
  coniferyl alcohol = coniferol
  Homologues of cinnamyl alcohol dehydrogenase (LOC_OS02G09490.1) = any of LOC9636603, CAD1-1

(5) 4-coumaroylshikimate+NADPH+O2->caffeoylshikimate+NADP++H2O
Reaction: 4-coumaroylshikimate + NADPH + H+ + O2 -> caffeoylshikimate + NADP+ + H2O
Compartment: cytosol
Catalyst: Homologues of 5-O-(4-coumaroyl)-D-quinate 3'-monooxygenase (LOC_OS05G41440.1), monooxygenase activity
Where:
  4-coumaroylshikimate = 4-coumaroylshikimic acid
  Homologues of 5-O-(4-coumaroyl)-D-quinate 3'-monooxygenase (LOC_OS05G41440.1) = any of C3'H1-2

(6) 4-coumaroylquinate+NADPH+O2->caffeoylquinate+NADP++H2O
Reaction: 4-coumaroylquinate + NADPH + H+ + O2 -> caffeoylquinate + NADP+ + H2O
Compartment: cytosol
Catalyst: Homologues of 5-O-(4-coumaroyl)-D-quinate 3'-monooxygenase (LOC_OS05G41440.1), monooxygenase activity

(7) sinapaldehyde+NADPH->sinapyl-alcohol+NADP+
Reaction: sinapaldehyde + NADPH + H+ -> sinapyl-alcohol + NADP+
Compartment: cytosol
Catalyst: Homologues of cinnamyl alcohol dehydrogenase (LOC_OS02G09490.1), cinnamyl-alcohol dehydrogenase activity (EC 1.1.1.195)
Where:
  sinapaldehyde = (E)-sinapaldehyde

Participating genes (5): C3'H1-2, CAD1-1, CCR1-1, LOC9636603, LOC9662292